Carbohydrates and related molecules in Aureimonas jatrophae L7 484 KACC 16230 DSM 25025
Subsystem of EMBL GEMs Aureimonas jatrophae L7 484 KACC 16230 DSM 25025, a genome-scale metabolic model of Aureimonas jatrophae L7 484 KACC 16230 DSM 25025. It holds 9 reactions and 8 genes.
The model file names no subsystems; reactions are grouped by the subsystem or pathway that their identifiers have in BiGG, VMH, KEGG or MetaCyc, so a group may be only a fragment of its pathway.

- L-Arabinose + H+ + NADPH <=> NADP+ + L Arabinitol in the cytosol. Arabinose reductase (EC 1.1.1.2, 1.1.1.21), encoded by WP_090672388.1 or WP_090672845.1.
- H2O + Formamide => Formate + Ammonium in the cytosol. FORAMD (EC 3.5.1.49), encoded by WP_090669028.1 or WP_090670720.1.
- D Galactarate => H2O + 5 Dehydro 4 deoxy D glucarate in the cytosol. Galactarate dehydratase (EC 4.2.1.42), encoded by WP_090675921.1.
- 5 Dehydro 4 deoxy D glucarate => Pyruvate + 2 Hydroxy 3 oxopropanoate in the cytosol. 5 dehydro 4 deoxyglucarate aldolase (EC 4.1.2.20), no gene assigned.
- (R)-Glycerate + NAD+ <=> H+ + NADH + 2 Hydroxy 3 oxopropanoate in the cytosol. 2 hydroxy 3 oxopropionate reductase  NAD (EC 1.1.1, 1.1.1.60), encoded by WP_090671660.1.
- ATP + 2-Inosose => ADP + Dihydroxyacetone phosphate + 2 H+ + Malonate semialdehyde in the cytosol. Inositol catabolic reactions  lumped, no gene assigned.
- 3 H2O + Alpha L Arabinan => 3 L-Arabinose in the extracellular space. Alpha N arabinofuranosidase, encoded by WP_090673080.1.
- 2-Methylcitrate <=> Methylisocitrate in the cytosol. Methyl cis aconitase, no gene assigned.
- H+ + L-tartrate => CO2 + (R)-Glycerate in the cytosol. Tartrate decarboxylase (EC 4.1.1.73), encoded by WP_090671216.1.